MapMan bin: Coenzyme metabolism > prenylquinone biosynthesis > ubiquinone biosynthesis > 4-hydroxybenzoate:polyprenyl diphosphate transferase (COQ2)
Species: Triticum aestivum
Database: MapMan bin assignment (PLAZA 5.0)
Identifier: 7.8.3.1
Parent bin: Coenzyme metabolism > prenylquinone biosynthesis > ubiquinone biosynthesis

Genes assigned to this bin (4):
- LOC123142252 (4-hydroxybenzoate polyprenyltransferase, mitochondrial)
- LOC123135239 (4-hydroxybenzoate polyprenyltransferase, mitochondrial)
- TraesCS5D03G1122700
- LOC123129153 (4-hydroxybenzoate polyprenyltransferase, mitochondrial)
